L-valine degradation in Mesorhizobium amorphae CCNWGS0123

Class: Amino-acid degradation. Proteins placed by automatic annotation (unreviewed entries).

Member: 3-hydroxyisobutyrate dehydrogenase (EC 1.1.1.31). Genes: MEA186_18857 (G6YCT6)
  3-hydroxy-2-methylpropanoate + NAD(+) = 2-methyl-3-oxopropanoate + NADH + H(+) [RHEA:17681]
